Organism: Tarenaya hassleriana
Source: MapMan bin assignment (PLAZA 5.0)

Genes assigned to this bin (6):
THA.LOC104800587, THA.LOC104805288, THA.LOC104810870, THA.LOC104814823, THA.LOC104814824, THA.LOC104815738

MapMan bin: Solute transport > carrier-mediated transport > MFS superfamily > nitrate transporter (NRT2)
Identifier: 24.2.2.10
Parent bin: Solute transport > carrier-mediated transport > MFS superfamily
